Cell wall polysaccharide biosynthesis in Saccharopolyspora flava

Class: Cell wall biogenesis. Proteins placed by automatic annotation (unreviewed entries).

Other members. Genes: SAMN05660874_00319 (A0A1I6P047)
